Organism: Helicobacter bizzozeronii CIII-1. Proteins placed by automatic annotation (unreviewed entries).

Member: tRNA (guanine(46)-N(7))-methyltransferase (EC 2.1.1.33). Genes: trmB (HBZC1_11400, F8KTG9)
  guanosine(46) in tRNA + S-adenosyl-L-methionine = N(7)-methylguanosine(46) in tRNA + S-adenosyl-L-homocysteine [RHEA:42708]

Pathway: N(7)-methylguanine-tRNA biosynthesis (trna modification) in Helicobacter bizzozeronii CIII-1.
